# RNA biosynthesis > RNA polymerase I-dependent transcription

Organism: Petunia axillaris
Source: MapMan bin assignment (PLAZA 5.0)

RNA biosynthesis > RNA polymerase I-dependent transcription > basal transcription factor (TFIa/RRN3) (3):
Peaxi162Scf00015g00939, Peaxi162Scf00344g01722, Peaxi162Scf00677g00114

RNA biosynthesis > RNA polymerase I-dependent transcription > transcription initiation factor (BRP1) (1):
Peaxi162Scf00515g00425

RNA biosynthesis > RNA polymerase I-dependent transcription > transcription initiation factor (CCG/MEE12) (3):
Peaxi162Scf00342g00711, Peaxi162Scf00342g00712, Peaxi162Scf00217g00713

RNA biosynthesis > RNA polymerase I-dependent transcription > CCG-interacting transcriptional regulator (CBP) (4):
Peaxi162Scf00405g00081, Peaxi162Scf00016g01334, Peaxi162Scf00140g10022, Peaxi162Scf00068g00075

RNA biosynthesis > RNA polymerase I-dependent transcription > TFIf basal transcription factor heterodimer (5):
Peaxi162Scf00060g02815, Peaxi162Scf00698g00117, Peaxi162Scf00647g00219, Peaxi162Scf00943g00014, Peaxi162Scf00079g01513

RNA biosynthesis > RNA polymerase I-dependent transcription > transcription termination factor (TTF1) (14):
Peaxi162Scf25743g00024, Peaxi162Scf25743g00030, Peaxi162Scf00102g00926, Peaxi162Scf00102g01057, Peaxi162Scf00102g01055, Peaxi162Scf25743g00028, Peaxi162Scf25743g00029, Peaxi162Scf25743g00012, Peaxi162Scf25743g00022, Peaxi162Scf41047g00002, Peaxi162Scf01390g00031, Peaxi162Scf00029g00131, Peaxi162Scf01390g00030, Peaxi162Scf00413g00068

Identifier: 15.2
Parent bin: RNA biosynthesis
Child terms with annotated genes: RNA biosynthesis > RNA polymerase I-dependent transcription > basal transcription factor (TFIa/RRN3) (3); RNA biosynthesis > RNA polymerase I-dependent transcription > transcription initiation factor (BRP1) (1); RNA biosynthesis > RNA polymerase I-dependent transcription > transcription initiation factor (CCG/MEE12) (3); RNA biosynthesis > RNA polymerase I-dependent transcription > CCG-interacting transcriptional regulator (CBP) (4); RNA biosynthesis > RNA polymerase I-dependent transcription > TFIf basal transcription factor heterodimer (5); RNA biosynthesis > RNA polymerase I-dependent transcription > transcription termination factor (TTF1) (14)
